Methylamine degradation in Sphingopyxis fribergensis

Class: One-carbon metabolism. Proteins placed by automatic annotation (unreviewed entries).

Other members. Genes: SKP52_10825 (A0A0A7PMA4), SKP52_22880 (A0A0A7PMT3)
